Primary bile acid biosynthesis in Botryotinia fuckeliana (strain B05.10)
Subsystem of Path2Models BMID000000141780, a genome-scale metabolic model of Botryotinia fuckeliana (strain B05.10). It holds 5 reactions and 3 genes.
The model assigns no subsystems; reactions are grouped by the KEGG pathway of their KEGG reaction, so a group may be only a fragment of its pathway. Arrows are two-way because the pipeline did not curate directions.

reaction | equation | compartment | EC | gene rule | PMID
Cholesterol,NADPH:oxygen oxidoreductase (7alpha-hydroxylating) | H2O + NADP(+) + 7alpha-hydroxycholesterol <-> H(+) + cholesterol + dioxygen + NADPH | intracellular | 1.14.13.17 | BCIN_09g06680 [BC1G_07665] | -
3alpha,7alpha-dihydroxy-5beta-cholestanoyl-CoA 25-epimerase | (25R)-3alpha,7alpha-dihydroxy-5beta-cholestan-26-oyl-CoA(4-) <-> (25S)-3α,7α-dihydroxy-5β-cholestanoyl-CoA | intracellular | 5.1.99.4 | BCIN_04g03710 [BC1G_15388] | -
3alpha,7alpha,12alpha-trihydroxy-5beta-cholestan-26-oyl-CoA 25-epimerase | (25R)-3alpha,7alpha,12alpha-trihydroxy-5beta-cholestan-26-oyl-CoA(4-) <-> (25S)-3α,7α,12α-trihydroxy-5β-cholestanoyl-CoA | intracellular | 5.1.99.4 | BCIN_04g03710 [BC1G_15388] | -
3alpha,7alpha,12alpha-trihydroxy-5beta-cholanoyl-CoA:propanoyl-CoA C-acyltransferase | CoA + 3alpha,7alpha,12alpha-trihydroxy-24-oxo-5beta-cholestan-26-oyl-CoA(4-) <-> choloyl-CoA + propionyl-CoA(4-) | intracellular | 2.3.1.154, 2.3.1.16, 2.3.1.176 | BCIN_04g06330 [BC1G_03902] | -
Propanoyl-CoA:acetyl-CoA C-acyltransferase | CoA + 3α,7α-dihydroxy-24-oxo-5β-cholestanoyl CoA <-> chenodeoxycholoyl-CoA + propionyl-CoA(4-) | intracellular | 2.3.1.154, 2.3.1.176 | BCIN_04g06330 [BC1G_03902] | -

Genes: BCIN_09g06680, BCIN_04g03710, BCIN_04g06330